One subsystem of Gut microbiome atlas model msp_0480, a genome-scale metabolic model of unclassified Lachnospiraceae (metagenomic species pangenome msp_0480): 5 reactions.
The model file names no subsystems; reactions are grouped by the subsystem or pathway that their identifiers have in BiGG, VMH, KEGG or MetaCyc, so a group may be only a fragment of its pathway.

1. ATP:pyridoxal 5'-phosphotransferase, EC 2.7.1.35
   ATP + Pyridoxal => ADP + Pyridoxal phosphate  (cytosol)

2. Pyridoxine:NADP+ 4-oxidoreductase, EC 1.1.1.65
   NADPH + H+ + Pyridoxal => NADP + Pyridoxol  (cytosol)

3. ATP:pyridoxal 5'-phosphotransferase, EC 2.7.1.35
   ATP + Pyridoxol => ADP + Pyridoxine phosphate  (cytosol)

4. ATP:pyridoxal 5'-phosphotransferase, EC 2.7.1.35
   ATP + PM => ADP + Pyridoxamine phosphate  (cytosol)

5. O-Phospho-4-hydroxy-L-threonine phospho-lyase (adding water), EC 4.2.3.1
   H2O + 4-(Phosphonooxy)-threonine => Phosphate + H+ + 4-Hydroxy-L-threonine  (cytosol)

Subsystem: Vitamin B6 metabolism